One subsystem of EMBL GEMs Bacillus bataviensis LMG 21833, a genome-scale metabolic model of Bacillus bataviensis LMG 21833: 5 reactions and 11 genes.
The model file names no subsystems; reactions are grouped by the subsystem or pathway that their identifiers have in BiGG, VMH, KEGG or MetaCyc, so a group may be only a fragment of its pathway.

1. Inositol 2-dehydrogenase, EC 1.1.1.18
   Myo-Inositol + NAD+ → H+ + NADH + 2-Inosose  (cytosol)
   Genes: WP_007084633.1 or WP_007085376.1 or WP_007087298.1

2. 3-oxoacid CoA-transferase (Succinyl-CoA: acetoacetate), EC 2.8.3.5
   Acetoacetate + Succinyl-CoA → Acetoacetyl-CoA + Succinate  (cytosol)
   Genes: WP_007083904.1 or WP_007085762.1 or (WP_007083903.1 and WP_007084029.1) or (WP_007084952.1 and WP_007084953.1)

3. 3-oxoacid CoA-transferase (Succinyl-CoA: 4-hydroxybutanoate)
   Gamma-hydroxybutyrate + Succinyl-CoA ⇌ Succinate + 4-Hydroxybutanoyl-CoA  (cytosol)
   Genes: WP_007085762.1

4. Pyruvate,phosphate dikinase., EC 2.7.9.1
   ATP + Phosphate + Pyruvate → AMP + H+ + Phosphoenolpyruvate + Diphosphate  (cytosol)
   Genes: WP_007087489.1

5. Vinylacetyl-CoA Delta-isomerase, EC 5.3.3.3
   Vinylacetyl-CoA ⇌ Crotonoyl-CoA  (cytosol)
   Genes: WP_007083838.1

Subsystem: Central Metabolism